# Ribosome - Methanocaldococcus lauensis SG1
KEGG pathway mesa03010
Organism: Methanocaldococcus lauensis SG1 (Prokaryotes > Archaea > Methanobacteriota > Methanocaldococcus)
Projected from a reference pathway through KEGG orthologs, so not all of it need apply to this organism.
Class: Genetic Information Processing > Translation

Genes:
* MLASG1_RRNA4: ribosomal RNA 16S ribosomal RNA [K01977]
* MLASG1_RRNA5: ribosomal RNA 16S ribosomal RNA [K01977]
* MLASG1_RRNA3: ribosomal RNA 23S ribosomal RNA [K01980]
* MLASG1_RRNA6: ribosomal RNA 23S ribosomal RNA [K01980]
* MLASG1_RRNA1: ribosomal RNA 5S ribosomal RNA [K01985]
* MLASG1_RRNA2: ribosomal RNA 5S ribosomal RNA [K01985]
* MLASG1_RRNA7: ribosomal RNA 5S ribosomal RNA [K01985]
* rps3ae (MLASG1_0255): 30S ribosomal protein S3Ae [K02984]
* rps4e (MLASG1_1470): 30S ribosomal protein S4e [K02987]
* rps6e (MLASG1_0502): 30S ribosomal protein S6e [K02991]
* rps8e (MLASG1_1543): 30S ribosomal protein S8e [K02995]
* rps17e (MLASG1_0031): 30S ribosomal protein S17e [K02962]
* rps19e (MLASG1_0780): 30S ribosomal protein S19e [K02966]
* rps24e (MLASG1_1307): 30S ribosomal protein S24e [K02974]
* rps27e (MLASG1_0026): 30S ribosomal protein S27e [K02978]
* rps27ae (MLASG1_1306): 30S ribosomal protein S27ae [K02977]
* rps28e (MLASG1_1257): 30S ribosomal protein S28e [K02979]
* rps (MLASG1_0257): 30S ribosomal protein S2 [K02967]
* rps (MLASG1_1477): 30S ribosomal protein S3 [K02982]
* rps (MLASG1_1561): 30S ribosomal protein S4 [K02986]
* rps (MLASG1_1462): 30S ribosomal protein S5 [K02988]
* rps (MLASG1_1145): 30S ribosomal protein S7 [K02992]
* rps (MLASG1_1467): 30S ribosomal protein S8 [K02994]
* rps (MLASG1_1556): 30S ribosomal protein S9 [K02996]
* rps (MLASG1_1142): 30S ribosomal protein S10 [K02946]
* rpsK (MLASG1_1560): 30S ribosomal subunit protein S11 [K02948]
* rps (MLASG1_1146): 30S ribosomal protein S12 [K02950]
* rps (MLASG1_1562): 30S ribosomal protein S13 [K02952]
* rps (MLASG1_1468): 30S ribosomal protein S14 type Z [K02954]
* rps (MLASG1_0271): 30S ribosomal protein S15 [K02956]
* rps (MLASG1_1473): 30S ribosomal protein S17 [K02961]
* rps (MLASG1_1566): 30S ribosomal protein S19 [K02965]
* rpl (MLASG1_1569): 50S ribosomal protein L4 [K02930]
* rpl7ae (MLASG1_1256): 50S ribosomal protein L7Ae [K02936]
* rpl10e (MLASG1_1213): 50S ribosomal protein L10e [K02866]
* rpl14e (MLASG1_0229): 50S ribosomal protein L14e [K02875]
* rpl15e (MLASG1_0258): 50S ribosomal protein L15e [K02877]
* rpl18e (MLASG1_1558): 50S ribosomal protein L18e [K02883]
* rpl18a (MLASG1_0806): 50S ribosomal protein L18Ae [K02944]
* rpl19e (MLASG1_1464): 50S ribosomal protein L19e [K02885]
* rpl21e (MLASG1_0873): 50S ribosomal protein L21e [K02889]
* rpl24e (MLASG1_1258): 50S ribosomal protein L24e [K02896]
* rpl30e (MLASG1_1148): 50S ribosomal protein L30e [K02908]
* rpl31e (MLASG1_0961): 50S ribosomal protein L31e [K02910]
* rpl32e (MLASG1_1465): 50S ribosomal protein L32e [K02912]
* rpl34e (MLASG1_0227): 50S ribosomal protein L34e [K02915]
* rpl37e (MLASG1_0782): 50S ribosomal protein L37e [K02922]
* rpl37ae (MLASG1_0810): 50S ribosomal protein L37Ae [K02921]
* rpl39e (MLASG1_0777): 50S ribosomal protein L39e [K02924]
* rpl40e (MLASG1_0922): 50S ribosomal protein L40e [K02927]
* rpl44e (MLASG1_0027): 50S ribosomal protein L44e [K02929]
* rpl (MLASG1_1299): 50S ribosomal protein L1 [K02863]
* rpl (MLASG1_1567): 50S ribosomal protein L2 [K02886]
* rpl (MLASG1_1570): 50S ribosomal protein L3 [K02906]
* rpl (MLASG1_1469): 50S ribosomal protein L5 [K02931]
* rpl (MLASG1_1466): 50S ribosomal protein L6 [K02933]
* rpl (MLASG1_1298): 50S ribosomal protein L10 [K02864]
* rpl (MLASG1_0338): 50S ribosomal protein L11 [K02867]
* rpl (MLASG1_1297): 50S ribosomal protein L12 [K02869]
* rpl (MLASG1_1557): 50S ribosomal protein L13 [K02871]
* rpl (MLASG1_1472): 50S ribosomal protein L14 [K02874]
* rpl (MLASG1_1460): 50S ribosomal protein L15 [K02876]
* rpl (MLASG1_1463): 50S ribosomal protein L18 [K02881]
* rpl (MLASG1_1478): 50S ribosomal protein L22 [K02890]
* rplW (MLASG1_1568): 50S ribosomal subunit protein L23 [K02892]
* rpl (MLASG1_1471): 50S ribosomal protein L24 [K02895]
* rpl (MLASG1_1476): 50S ribosomal protein L29 [K02904]
* rpl (MLASG1_1461): 50S ribosomal protein L30 [K02907]
